# Ubiquinone and other terpenoid-quinone biosynthesis - Celeribacter ethanolicus
KEGG pathway ceh00130
Organism: Celeribacter ethanolicus (Prokaryotes > Bacteria > Alphaproteobacteria > Celeribacter)
The steps and any description are KEGG's general ones. This genome's genes are matched to them by orthology.
Class: Metabolism > Metabolism of cofactors and vitamins

Ubiquinone (UQ), also called coenzyme Q, and plastoquinone (PQ) are electron carriers in oxidative phosphorylation and photosynthesis, respectively. The quinoid nucleus of ubiquinone is derived from the shikimate pathway; 4-hydroxybenzoate is directly formed from chorismate in bacteria, while it can be formed from either chorismate or tyrosine in yeast. The following biosynthesis of terpenoid moiety involves reactions of prenylation, decarboxylation, and three hydroxylations alternating with three methylations. The order of these reactions are somewhat different between bacteria and yeast. Phylloquinone (vitamin K1), menaquinone (vitamin K2), and tocopherol (vitamin E) are fat-soluble vitamins. Phylloquinone is a compound present in all photosynthetic plants serving as a cofactor for photosystem I-mediated electron transport. Menaquinone is an obligatory component of the electron-transfer pathway in bacteria.

Ubiquinone biosynthesis, prokaryotes, chorismate (+ polyprenyl-PP) => ubiquinol (module M00117, partly present):
1) Chorismate <=> 4-Hydroxybenzoate. Reaction R01302. No gene is listed for this step.
2) 4-Hydroxybenzoate + all-trans-Polyprenyl diphosphate => 4-Hydroxy-3-polyprenylbenzoate. all-trans-Polyprenyl diphosphate + 4-Hydroxybenzoate <=> 4-Hydroxy-3-polyprenylbenzoate + Diphosphate (R05000, EC 2.5.1.39). Catalysed by 4-hydroxybenzoate polyprenyltransferase: CEW89_11170.
3) 4-Hydroxy-3-polyprenylbenzoate => 2-Polyprenylphenol. Reaction R04985. No gene is listed for this step.
4) 2-Polyprenylphenol => 2-Polyprenyl-6-hydroxyphenol. Reaction R08768. No gene is listed for this step.
5) 2-Polyprenyl-6-hydroxyphenol => 2-Polyprenyl-6-methoxyphenol. 2-Polyprenyl-6-hydroxyphenol + S-Adenosyl-L-methionine <=> 2-Polyprenyl-6-methoxyphenol + S-Adenosyl-L-homocysteine (R08769, EC 2.1.1.222). Catalysed by 2-polyprenyl-6-hydroxyphenyl methylase / 3-demethylubiquinone-9 3-methyltransferase: CEW89_12735.
6) 2-Polyprenyl-6-methoxyphenol => 2-Methoxy-6-all-trans-polyprenyl-1,4-benzoquinol. 2-Polyprenyl-6-methoxyphenol + Oxygen <=> 2-Methoxy-6-all-trans-polyprenyl-1,4-benzoquinol + H2O (R12658, EC 1.14.13.-). Catalysed by 2-octaprenyl-6-methoxyphenol hydroxylase: CEW89_11870, CEW89_00265.
7) 2-Methoxy-6-all-trans-polyprenyl-1,4-benzoquinol => 5-Methoxy-2-methyl-3-(all-trans-polyprenyl)benzene-1,4-diol. S-Adenosyl-L-methionine + 2-Methoxy-6-all-trans-polyprenyl-1,4-benzoquinol <=> S-Adenosyl-L-homocysteine + 5-Methoxy-2-methyl-3-(all-trans-polyprenyl)benzene-1,4-diol (R09737, EC 2.1.1.201). Catalysed by demethylmenaquinone methyltransferase / 2-methoxy-6-polyprenyl-1,4-benzoquinol methylase: CEW89_13300.
8) 5-Methoxy-2-methyl-3-(all-trans-polyprenyl)benzene-1,4-diol => 3-Demethylubiquinol. Reaction R12067. No gene is listed for this step.
9) 3-Demethylubiquinol => Ubiquinol. S-Adenosyl-L-methionine + 3-Demethylubiquinol <=> S-Adenosyl-L-homocysteine + Ubiquinol (R12657, EC 2.1.1.64). Catalysed by 2-polyprenyl-6-hydroxyphenyl methylase / 3-demethylubiquinone-9 3-methyltransferase: CEW89_12735.

Further reactions:
Demethylmenaquinol => Menaquinol. Demethylmenaquinol + S-Adenosyl-L-methionine <=> Menaquinol + S-Adenosyl-L-homocysteine (R09736, EC 2.1.1.163). Catalysed by demethylmenaquinone methyltransferase / 2-methoxy-6-polyprenyl-1,4-benzoquinol methylase: CEW89_13300.
Phylloquinone => Phylloquinol. Phylloquinone + NADH + H+ <=> Phylloquinol + NAD+ (R03816, EC 1.6.5.2). Catalysed by NAD(P)H dehydrogenase (quinone): CEW89_00725, CEW89_00730; NAD(P)H dehydrogenase (quinone): CEW89_19480.
Menaquinone => Menaquinol. Menaquinone + H+ + NADH <=> Menaquinol + NAD+ (R02964, EC 1.6.5.2). Catalysed by NAD(P)H dehydrogenase (quinone): CEW89_00725, CEW89_00730; NAD(P)H dehydrogenase (quinone): CEW89_19480.
4-Hydroxybenzoyl-CoA => 4-Hydroxybenzoate. 4-Hydroxybenzoyl-CoA + H2O <=> 4-Hydroxybenzoate + CoA (R01301, EC 3.1.2.23). Catalysed by 4-hydroxybenzoyl-CoA thioesterase: CEW89_04065, CEW89_04080.
2-Polyprenyl-6-methoxyphenol + Oxygen <=> 2-Polyprenyl-6-methoxy-1,4-benzoquinone + H2O (R08773, EC 1.14.13.-). Catalysed by 2-octaprenyl-6-methoxyphenol hydroxylase: CEW89_11870, CEW89_00265.
2-Polyprenyl-6-methoxy-1,4-benzoquinone + S-Adenosyl-L-methionine <=> 2-Polyprenyl-3-methyl-6-methoxy-1,4-benzoquinone + S-Adenosyl-L-homocysteine (R08774). Catalysed by demethylmenaquinone methyltransferase / 2-methoxy-6-polyprenyl-1,4-benzoquinol methylase: CEW89_13300.

Compounds on the reference map, across all species:
L-Tyrosine; 4-Hydroxybenzoate; p-Coumaroyl-CoA; Chorismate; Geranyl diphosphate; Geranylgeranyl diphosphate; Ubiquinol; trans-Cinnamate; Homogentisate; 4-Coumarate; Menaquinone; Isochorismate; 3-(4-Hydroxyphenyl)pyruvate; Phylloquinone; alpha-Tocopherol; gamma-Tocopherol; 2-Succinylbenzoate; 4-Hydroxybenzoyl-CoA; 2-Succinylbenzoyl-CoA; Phylloquinol; 1,4-Dihydroxy-2-naphthoate; (R)-3-(4-Hydroxyphenyl)lactate; 4-(beta-D-Glucosyloxy)benzoate; all-trans-Nonaprenyl diphosphate; Phytyl diphosphate; 2-Polyprenylphenol; (1R,6R)-6-Hydroxy-2-succinylcyclohexa-2,4-diene-1-carboxylate; Menaquinol; all-trans-Polyprenyl diphosphate; 4-Hydroxy-3-polyprenylbenzoate; Vitamin K1 epoxide; Spirodilactone; Geranylhydroquinone; 2-Phytyl-1,4-naphthoquinone; delta-Tocopherol; beta-Tocopherol; alpha-Tocotrienol; beta-Tocotrienol; gamma-Tocotrienol; delta-Tocotrienol; 1,4-Dihydroxy-2-naphthoyl-CoA; 2-Methyl-6-phytylquinol; 2,3-Dimethyl-5-phytylquinol; 2-Succinyl-5-enolpyruvyl-6-hydroxy-3-cyclohexene-1-carboxylate; Plastoquinol-9; Futalosine; Dehypoxanthine futalosine; Cyclic dehypoxanthine futalosine; 1,4-Dihydroxy-6-naphthoate; Shikonin; 2-Polyprenyl-6-hydroxyphenol; 2-Polyprenyl-6-methoxyphenol; 3,4-Dihydroxy-5-polyprenylbenzoate; 3-Methoxy-4-hydroxy-5-polyprenylbenzoate; 2-Methyl-6-solanyl-1,4-benzoquinol; Geranyl-hydroxybenzoate; 3''-Hydroxy-geranylhydroquinone; Deoxyshikonin; Dihydroechinofuran; Dihydroshikonofuran; Demethylmenaquinol; 2-Methoxy-6-all-trans-polyprenyl-1,4-benzoquinol; 5-Methoxy-2-methyl-3-(all-trans-polyprenyl)benzene-1,4-diol; 2,3-Epoxymenaquinone; 6-Geranylgeranyl-2-methylbenzene-1,4-diol; 6-Geranylgeranyl-2,3-dimethylbenzene-1,4-diol; 3-[(1-Carboxyvinyl)oxy]benzoate; 6-Amino-6-deoxyfutalosine; Demethylphylloquinol; 3-Demethylubiquinol; 2-Carboxy-1,4-naphthoquinone

Related pathways:
Oxidative phosphorylation; Phenylalanine, tyrosine and tryptophan biosynthesis; Terpenoid backbone biosynthesis
